One subsystem of EMBL GEMs Corynebacterium spheniscorum J11 PG 39, a genome-scale metabolic model of Corynebacterium spheniscorum J11 PG 39: 3 reactions and 2 genes.
The model file names no subsystems; reactions are grouped by the subsystem or pathway that their identifiers have in BiGG, VMH, KEGG or MetaCyc, so a group may be only a fragment of its pathway.

1. Fatty acid  CoA ligase  hexadecanoate, EC 6.2.1.3
   ATP + CoA + Hexadecanoate (n-C16:0) => AMP + Palmitoyl-CoA (n-C16:0CoA) + Diphosphate  (cytosol)
   Genes: WP_092284095.1 or WP_092286357.1

2. Fatty acid  CoA ligase  hexadecenoate
   ATP + CoA + Hexadecenoate (n-C16:1) => AMP + Hexadecenoyl-CoA (n-C16:1CoA) + Diphosphate  (cytosol)
   Genes: WP_092286357.1

3. Fatty acid  CoA ligase  octadecenoate
   ATP + CoA + Octadecenoate (n-C18:1) => AMP + Octadecenoyl-CoA (n-C18:1CoA) + Diphosphate  (cytosol)
   Genes: WP_092286357.1

Subsystem: Fatty acid activation